Organism: Solanum tuberosum
Source: MapMan bin assignment (Mercator4 v7, UniTato)

Genes assigned to this bin (2):
- Soltu.DM.03G020810
- Sotub03g017670

MapMan bin: Cellular respiration > oxidative phosphorylation > NADH dehydrogenase complex > non-core modules > component *(NDUFS6/13kDa)
Identifier: 2.4.1.4.5
Parent bin: Cellular respiration > oxidative phosphorylation > NADH dehydrogenase complex > non-core modules
